Organism: Boechera stricta
Source: PlantRegMap
Method: promoter motif matches that lie in conserved elements or pass the FunTFBS conservation filter

Targets with a functional binding site (FunTFBS) (38):
Bostr.10273s0252, Bostr.26833s0661, Bostr.13671s0011, Bostr.15774s0121, Bostr.23794s0445, Bostr.26833s0941, Bostr.23794s0455, Bostr.7867s0154, Bostr.15697s0090, Bostr.26959s0110, Bostr.7128s0078, Bostr.26959s0168, Bostr.19424s1133, Bostr.7867s0327, Bostr.15774s0279, Bostr.27991s0206, Bostr.13671s0034, Bostr.15774s0280, Bostr.7867s0051, Bostr.3148s0187, Bostr.2021s0053, Bostr.2570s0165, Bostr.7128s0077, Bostr.24513s0174, Bostr.3359s0037,
Bostr.0597s0187, Bostr.22252s0325, Bostr.7867s0694, Bostr.1460s0216, Bostr.22252s0250, Bostr.10689s0008, Bostr.13671s0033, Bostr.7128s0112, Bostr.30275s0442, Bostr.19424s0956, Bostr.19424s1132, Bostr.19424s0205, Bostr.7867s0237

Targets with a motif in a conserved element (196):
Bostr.0124s0038, Bostr.0124s0187, Bostr.0556s0022, Bostr.0556s0089, Bostr.0556s0090, Bostr.0556s0209, Bostr.0556s0386, Bostr.0556s0458, Bostr.0556s0611, Bostr.0556s0666, Bostr.0556s0712, Bostr.0568s0014, Bostr.0568s0028, Bostr.0568s0112, Bostr.0568s0369, Bostr.0568s0386, Bostr.0568s0387, Bostr.0568s0423, Bostr.0568s0454, Bostr.0568s0501, Bostr.0568s0530, Bostr.0568s0565, Bostr.0597s0074, Bostr.0597s0075, Bostr.0697s0040,
Bostr.10040s0201, Bostr.10199s0105, Bostr.10273s0052, Bostr.10273s0085, Bostr.10273s0098, Bostr.10273s0215, Bostr.10273s0377, Bostr.10273s0396, Bostr.11793s0009, Bostr.11793s0084, Bostr.12302s0006, Bostr.12302s0019, Bostr.12645s0037, Bostr.12659s0004, Bostr.12659s0306, Bostr.12659s0316, Bostr.12659s0369, Bostr.13083s0024, Bostr.13129s0179, Bostr.13129s0188, Bostr.13129s0351, Bostr.13129s0479, Bostr.13129s0482, Bostr.13129s0487, Bostr.13129s0497,
Bostr.13129s0498, Bostr.13158s0009, Bostr.13158s0337, Bostr.13175s0103, Bostr.13208s0045, Bostr.1460s0209, Bostr.14866s0004, Bostr.15697s0407, Bostr.15697s0409, Bostr.15697s0424, Bostr.15774s0166, Bostr.15774s0273, Bostr.1774s0033, Bostr.18351s0311, Bostr.18473s0324, Bostr.19424s0027, Bostr.19424s0107, Bostr.19424s0559, Bostr.19424s0900, Bostr.19424s0908, Bostr.19424s1041, Bostr.19424s1109, Bostr.19424s1143, Bostr.20055s0007, Bostr.20055s0101,
Bostr.20129s0114, Bostr.20129s0115, Bostr.20129s0249, Bostr.20129s0528, Bostr.2021s0114, Bostr.2128s0031, Bostr.2128s0106, Bostr.2128s0123, Bostr.2128s0124, Bostr.2128s0133, Bostr.22157s0177, Bostr.22252s0175, Bostr.22539s0001, Bostr.23794s0211, Bostr.23794s0220, Bostr.23794s0370, Bostr.23794s0571, Bostr.23794s0860, Bostr.2392s0062, Bostr.23997s0003, Bostr.24898s0001, Bostr.25219s0159, Bostr.25219s0176, Bostr.25219s0192, Bostr.25219s0220,
Bostr.25219s0517, Bostr.25219s0543, Bostr.25375s0017, Bostr.25463s0029, Bostr.25463s0072, Bostr.25463s0090, Bostr.25463s0156, Bostr.25542s0005, Bostr.25542s0013, Bostr.25542s0075, Bostr.25542s0178, Bostr.25542s0215, Bostr.2570s0265, Bostr.2570s0296, Bostr.25993s0043, Bostr.25993s0046, Bostr.25993s0088, Bostr.25993s0443, Bostr.25993s0491, Bostr.26326s0040, Bostr.26527s0069, Bostr.26527s0133, Bostr.26527s0314, Bostr.26527s0400, Bostr.26675s0145,
Bostr.26675s0146, Bostr.26675s0208, Bostr.26675s0436, Bostr.26833s0449, Bostr.26833s0518, Bostr.26833s0598, Bostr.26833s0768, Bostr.26833s0855, Bostr.26959s0136, Bostr.26959s0213, Bostr.26959s0267, Bostr.26959s0268, Bostr.26959s0311, Bostr.27991s0130, Bostr.27991s0136, Bostr.27991s0221, Bostr.28243s0002, Bostr.28625s0061, Bostr.28625s0283, Bostr.2902s0338, Bostr.2902s0397, Bostr.29044s0028, Bostr.29044s0050, Bostr.29827s0252, Bostr.2983s0075,
Bostr.2983s0116, Bostr.2983s0144, Bostr.2983s0153, Bostr.29863s0004, Bostr.30275s0358, Bostr.3148s0023, Bostr.3148s0024, Bostr.3148s0144, Bostr.3288s0133, Bostr.3359s0074, Bostr.3359s0075, Bostr.3640s0140, Bostr.3877s0024, Bostr.5325s0125, Bostr.6251s0024, Bostr.6251s0038, Bostr.6758s0025, Bostr.6758s0074, Bostr.6864s0056, Bostr.6864s0114, Bostr.7128s0028, Bostr.7128s0434, Bostr.7305s0080, Bostr.7867s0366, Bostr.7867s0476,
Bostr.7867s0477, Bostr.7867s0495, Bostr.7867s0496, Bostr.7867s0756, Bostr.7867s0782, Bostr.7867s0833, Bostr.7867s0838, Bostr.7867s0864, Bostr.7867s0941, Bostr.7867s1185, Bostr.7867s1198, Bostr.7867s1215, Bostr.7867s1282, Bostr.7867s1367, Bostr.7867s1422, Bostr.7903s0007, Bostr.7903s0109, Bostr.7903s0117, Bostr.8169s0035, Bostr.8169s0051, Bostr.9638s0086

Regulon: Bostr.12302s0136 targets
